Pathway: Acarbose and validamycin biosynthesis - Aquicella lusitana
KEGG pathway alg00525
Organism: Aquicella lusitana (Prokaryotes > Bacteria > other Gammaproteobacteria > Aquicella)
Derived from the reference map by orthology, which does not show that the pathway is active here.
Class: Metabolism > Biosynthesis of other secondary metabolites

Reactions:
* D-Glucose 1-phosphate => dTDP-glucose. dTTP + D-Glucose 1-phosphate <=> Diphosphate + dTDP-glucose (R02328, EC 2.7.7.24). Catalysed by glucose-1-phosphate thymidylyltransferase: rmlA1 (AQULUS_07190).
* dTDP-glucose => dTDP-4-oxo-6-deoxy-D-glucose. dTDP-glucose <=> dTDP-4-oxo-6-deoxy-D-glucose + H2O (R06513, EC 4.2.1.46). Catalysed by dTDP-glucose 4,6-dehydratase: rmlB (AQULUS_05810), rffG (AQULUS_07160).
